GDP-L-fucose biosynthesis I (from GDP-D-mannose)

Organism: Setaria italica
Source: Plant Reactome R-SIT-1119620

Inferred computationally, by protein orthology, from the curated rice pathway; names of forms and residue numbers follow that pathway's proteins.

Parent pathway: Carbohydrate metabolism

Steps in order:

Reaction 1: GDP-mannose 4,6-dehydratase
Reaction: GDP-Man [cytosol] → H2O [cytosol] + GDP-4-dehydro-6-deoxy-D-mannose [cytoplasm]
Catalyst: GDP-mannose 4,6-dehydratase [Golgi membrane], GDP-mannose 4,6-dehydratase activity (EC 4.2.1.47)
Where:
  GDP-Man = GDP-alpha-D-mannose(2-)
  GDP-4-dehydro-6-deoxy-D-mannose = GDP-4-dehydro-6-deoxy-alpha-D-mannose
  GDP-mannose 4,6-dehydratase = any of LOC101764402, LOC101757634, LOC101777281, LOC101770201, LOC101768534, LOC101766918, LOC106804126, LOC101779479, LOC101780455, Homologues of NAD dependent epimerase/dehydratase family domain containing protein (LOC_OS03G17000.1), LOC101768265
  Homologues of NAD dependent epimerase/dehydratase family domain containing protein (LOC_OS03G17000.1) = any of LOC101767988, LOC101767588
Followed by: step 2

Reaction 2: GDP-L-fucose synthase
Reaction: NADPH [cytosol] + GDP-4-dehydro-6-deoxy-D-mannose [cytoplasm] → NADP+ [cytosol] + GDP-Fuc [cytosol]
Catalyst: SETIT_007894mg [cytosol], GDP-L-fucose synthase activity (EC 1.1.1.271)
Where:
  GDP-Fuc = GDP-L-fucose

Genes (13): LOC101757634, LOC101764402, LOC101766918, LOC101767588, LOC101767988, LOC101768265, LOC101768534, LOC101770201, LOC101777281, LOC101779479, LOC101780455, LOC106804126, SETIT_007894mg